Threonine degradation

Organism: Phyllostachys edulis
Source: Plant Reactome R-PED-1119271; GO: L-threonine catabolic process (GO:0006567)

Inferred computationally, by protein orthology, from the curated rice pathway; names of forms and residue numbers follow that pathway's proteins.

Parent pathway: Amino acid catabolism

Steps (the source gives no order):

(1) Methylglyoxal formation from amino acetone
Equation: aminoacetone [cytosol] + H2O + O2 [cytosol] → NH3 [cytosol] + H2O2 [cytosol] + MGXL [cytosol]
Enzyme or catalyst: PH01003175G0130 [cytosol], primary methylamine oxidase activity (EC 1.4.3.21)
Where:
  MGXL = methylglyoxal

(2) Threonine to glycine formation
Equation: L-Thr → Gly + CH3CHO
Location: cytosol
Enzyme or catalyst: PH01001287G0150, L-allo-threonine aldolase activity (EC 4.1.2.49)
Where:
  L-Thr = L-threonine zwitterion
  Gly = glycine zwitterion
  CH3CHO = acetaldehyde

Participating genes (2): PH01001287G0150, PH01003175G0130